Reactions with no subsystem in Delftia sp. (strain Cs1-4) (part 1 of 7)
Subsystem of Path2Models BMID000000141343, a genome-scale metabolic model of Delftia sp. (strain Cs1-4). It holds 907 reactions and 875 genes.

- prop-2-ynal + pyrroloquinoline quinol(3-) ⇌ prop-2-yn-1-ol + pyrroloquinoline quinone in the intracellular. R05062 (EC 1.1.2.8, 1.1.99.8), encoded by DelCs14_3417.
- H2O + cystathionine ⇌ homocysteine zwitterion + NH4(+) + pyruvate in the intracellular. Cystathionine L-homocysteine-lyase (deaminating) (EC 4.4.1.8), encoded by DelCs14_0281 or DelCs14_0825 or DelCs14_2763.
- a [glycine-cleavage complex H protein] N6-aminomethyldihydrolipoyl-L-lysine + (6S)-5,6,7,8-tetrahydrofolate ⇌ a [glycine-cleavage complex H protein] N6-dihydrolipoyl-L-lysine + NH4(+) + (6R)-5,10-methylenetetrahydrofolate in the intracellular. MNXR20390_i (EC 2.1.2.10), encoded by MetaCyc_GH2F_2550_MONOMER.
- H(+) + NADH(2-) + a [glycine-cleavage complex H protein] N6-lipoyl-L-lysine ⇌ a [glycine-cleavage complex H protein] N6-dihydrolipoyl-L-lysine + NAD(+) in the intracellular. MNXR23378_i (EC 1.8.1.4), encoded by MetaCyc_GH2F_2873_MONOMER.
- H2O + prop-2-ynal + NAD(+) ⇌ 2 H(+) + NADH(2-) + propynoate in the intracellular. 2-Propyn-1-al:NAD+ oxidoreductase (EC 1.2.1.3), encoded by DelCs14_0250 or DelCs14_0339 or DelCs14_0950 or DelCs14_1969.
- CoA + pyruvate + NAD(+) ⇌ NADH(2-) + CO(2) + acetyl-CoA(4-) in the intracellular. pyruvate:NAD+ 2-oxidoreductase (CoA-acetylating) (EC 1.2.1.-, 1.2.1.51, 1.2.4.1, 1.8.1.4, 2.3.1.12), encoded by DelCs14_2782 or DelCs14_2819 or DelCs14_2820 or DelCs14_2821 or DelCs14_3326 or DelCs14_4164 or MetaCyc_GH2F_2871_MONOMER.
- acetyl-CoA(4-) + Carboxybiotin-carboxyl-carrier protein ⇌ malonyl-CoA(5-) + Holo-[carboxylase] in the intracellular. Acetyl-CoA:carbon-dioxide ligase (ADP-forming) (EC 6.4.1.2), encoded by DelCs14_0008 or DelCs14_1370 or DelCs14_4151 or DelCs14_5036 or DelCs14_5037 or DelCs14_5424 or DelCs14_0874.
- ATP + bicarbonate + Holo-[carboxylase] ⇌ Carboxybiotin-carboxyl-carrier protein + ADP + phosphate in the intracellular. biotin-carboxyl-carrier-protein:carbon-dioxide ligase (ADP-forming) (EC 6.3.4.14), encoded by DelCs14_0008 or DelCs14_0874 or DelCs14_5036 or DelCs14_5424 or DelCs14_1370 or DelCs14_4151 or DelCs14_5037.
- 5,6,7,8-tetrahydrosarcinapterin + acetyl-CoA(4-) ⇌ 5-methyltetrahydrosarcinapterin(4-) + CoA + carbon monoxide(1+) in the intracellular. Tetrahydrosarcinapterin + Acetyl-CoA <=> 5-Methyl-H4SPT + CoA + CO (EC 2.3.1.-), encoded by DelCs14_2872 or DelCs14_2873 or DelCs14_4437 or DelCs14_4439.
- aromatic amine + acetyl-CoA(4-) ⇌ CoA + N-phenylacetamide in the intracellular. MNXR61888_i (EC 2.3.1.5), encoded by MetaCyc_GH2F_2611_MONOMER.
- 3-amino-4-hydroxybenzaldehyde + acetyl-CoA(4-) ⇌ 3-acetylamino-4-hydroxybenzaldehyde: C9H9NO3 + CoA in the intracellular. RXN-13871, no gene assigned.
- 3-amino-4-hydroxybenzoate: C7H6NO3 + acetyl-CoA(4-) ⇌ 3-acetylamino-4-hydroxybenzoate: C9H8NO4 + CoA in the intracellular. RXN-13870, no gene assigned.
- H(+) + CoA + N-acetylphosphinatothricinate(2-) ⇌ acetyl-CoA(4-) + phosphinothricin(1-) in the intracellular. acetyl-CoA:phosphinothricin N-acetyltransferase (EC 2.3.1.183), encoded by MetaCyc_GH2F_1286_MONOMER.
- H(+) + CoA + H2O + N-acetylglutaminylglutamine ⇌ acetyl-CoA(4-) + 2 L-glutamine zwitterion in the intracellular. MNXR63000_i, no gene assigned.
- CoA + a [methyl-Co(III) corrinoid Fe-S protein] + carbon monoxide ⇌ acetyl-CoA(4-) + a [Co(I) corrinoid Fe-S protein] in the intracellular. MNXR61853_i (EC 2.3.1.169), no gene assigned.
- 5-methyltetrahydrofolate(2-) + a [Co(I) corrinoid Fe-S protein] ⇌ (6S)-5,6,7,8-tetrahydrofolate + a [methyl-Co(III) corrinoid Fe-S protein] in the intracellular. MNXR20546_i (EC 2.1.1.258), no gene assigned.
- (6S)-5,6,7,8-tetrahydrofolate + N-formylmethionyl-tRNA(fMet) ⇌ 10-formyltetrahydrofolate(2-) + L-methionyl-tRNA(fMet) in the intracellular. MNXR62026_i (EC 2.1.2.9), encoded by MetaCyc_GH2F_5783_MONOMER.
- L-phenylalanine + 10-formyltetrahydrofolate(2-) + dioxygen ⇌ L-tyrosine zwitterion + 10-formyltetrahydrofolate-4a-carbinolamine: C20H21N7O8 in the intracellular. RXN-13907, encoded by MetaCyc_GH2F_5332_MONOMER.
- 2-iminoacetate + C15815 + L-tyrosine zwitterion ⇌ 4-methyl-5-(2-phosphonatooxyethyl)thiazole(2-) in the intracellular. R07465, encoded by DelCs14_3478.
- 4-methyl-5-(2-phosphonatooxyethyl)thiazole(2-) ⇌ C15815 + 1-deoxy-D-xylulose 5-phosphate(2-) + L-tyrosine zwitterion in the intracellular. R07464, encoded by DelCs14_3478.
- 2-iminoacetate + 1-deoxy-D-xylulose 5-phosphate(2-) + a thiocarboxy-adenylated-[ThiS-Protein] ⇌ a ThiS sulfur-carrier protein + 2 H2O + (R,Z)- 2-(2-carboxy-4-methylthiazol-5(2H)-ylidene)ethyl phosphate in the intracellular. MNXR24802_i (EC 2.8.1.10), encoded by MetaCyc_GH2F_3531_MONOMER.
- diphosphate(3-) + a carboxy-adenylated-[ThiS sulfur-carrier protein] ⇌ a ThiS sulfur-carrier protein + ATP in the intracellular. MNXR24017_i (EC 2.7.7.73), no gene assigned.
- 2 H(+) + 2-Methyl-4-amino-5-hydroxymethylpyrimidine diphosphate + (R,Z)- 2-(2-carboxy-4-methylthiazol-5(2H)-ylidene)ethyl phosphate ⇌ diphosphate(3-) + CO(2) + thiamine(1+) monophosphate(2-) in the intracellular. MNXR62641_i (EC 2.5.1.3), encoded by MetaCyc_GH2F_3532_MONOMER.
- CoA + 2-oxoglutarate + NAD(+) ⇌ NADH(2-) + CO(2) + succinyl-CoA(5-) in the intracellular. 2-Oxoglutarate dehydrogenase complex (EC 1.2.1.52, 1.2.4.2, 1.8.1.4, 2.3.1.61), encoded by DelCs14_2782 or DelCs14_2821 or DelCs14_3326 or DelCs14_3327 or DelCs14_3328.
- 2 H(+) + 2-oxoglutarate + Enzyme N6-(lipoyl)lysine ⇌ CO(2) + [Dihydrolipoyllysine-residue succinyltransferase] S-succinyldihydrolipoyllysine in the intracellular. 2-oxoglutarate:[dihydrolipoyllysine-residue succinyltransferase]-lipoyllysine 2-oxidoreductase (decarboxylating, acceptor-succinylating) (EC 1.2.4.2), encoded by DelCs14_2782 or DelCs14_2821 or DelCs14_3326 or DelCs14_3327 or DelCs14_3328.
- H(+) + formate ⇌ CO(2) + H2 in the intracellular. R09094, encoded by DelCs14_3330 or DelCs14_3331 or DelCs14_3332 or DelCs14_3333 or DelCs14_4778 or DelCs14_4779.
- NAD(+) + (2R,3S)-3-isopropylmalate(2-) ⇌ NADH(2-) + CO(2) + 4-methyl-2-oxopentanoate in the intracellular. RXN-13158.c (EC 1.1.1.85), encoded by DelCs14_1377 or MetaCyc_GH2F_1401_MONOMER.
- H(+) + 4-methyl-2-oxopentanoate + an [apo BCAA dehydrogenase E2 protein] N6-lipoyl-L-lysine ⇌ a [apo BCAA dehydrogenase E2 protein] N6-S-[3-methylbutanoyl]dihydrolipoyl-L-lysine + CO(2) in the intracellular. MNXR61998_i (EC 1.2.4.4), no gene assigned.
- a [apo BCAA dehydrogenase E2 protein] N6-S-[3-methylbutanoyl]dihydrolipoyl-L-lysine + CoA ⇌ an [apo BCAA dehydrogenase E2 protein] N6-dihydrolipoyl-L-lysine + isovaleryl-CoA in the intracellular. MNXR61993_i (EC 2.3.1.168), no gene assigned.
- isobutyryl-CoA + an [apo BCAA dehydrogenase E2 protein] N6-dihydrolipoyl-L-lysine ⇌ an [apo BCAA dehydrogenase E2 protein] N6-S-[2-methylpropanoyl]dihydrolipoyl-L-lysine + CoA in the intracellular. MNXR19382_i (EC 2.3.1.168), no gene assigned.
- H(+) + 3-methyl-2-oxobutanoate + an [apo BCAA dehydrogenase E2 protein] N6-lipoyl-L-lysine ⇌ an [apo BCAA dehydrogenase E2 protein] N6-S-[2-methylpropanoyl]dihydrolipoyl-L-lysine + CO(2) in the intracellular. MNXR61463_i (EC 1.2.4.4), no gene assigned.
- CO(2) + phosphoenolpyruvate + IDP ⇌ ITP(3-) + oxaloacetate in the intracellular. MNXR62608_i (EC 4.1.1.32), encoded by MetaCyc_GH2F_116_MONOMER.
- citrate ⇌ acetate + oxaloacetate in the intracellular. citrate oxaloacetate-lyase (forming acetate from the pro-S carboxymethyl group of citrate) (EC 4.1.3.6), encoded by DelCs14_0205 or DelCs14_1629 or DelCs14_1639 or DelCs14_3308 or DelCs14_4228 or DelCs14_1943 or DelCs14_4237 or DelCs14_5736.
- H(+) + thioredoxin + trioxidosulfanidosulfate(1-) + O-acetyl-L-serine zwitterion ⇌ thioredoxin disulfide + acetate + L-cysteine zwitterion + HSO(3)(-) in the intracellular. O3-acetyl-L-serine:thiosulfate 2-amino-2-carboxyethyltransferase (reducing, L-cysteine-forming) (EC 2.5.1.47, 2.5.1.49, 4.2.99.8), encoded by DelCs14_1459 or DelCs14_4476 or DelCs14_5089 or DelCs14_1891 or DelCs14_2022.
- H2O + phenyl acetate ⇌ H(+) + acetate + phenol in the intracellular. phenyl acetate acetylhydrolase (EC 3.1.1.2), encoded by MetaCyc_GH2F_2815_MONOMER.
- H(+) + phenol + sulfate ⇌ aryl sulfate + H2O in the intracellular. aryl-sulfate sulfohydrolase (EC 3.1.6.1), encoded by MetaCyc_GH2F_3657_MONOMER or MetaCyc_GH2F_5454_MONOMER or MetaCyc_GH2F_1227_MONOMER.
- 2 H(+) + acetate + L-selenocysteine zwitterion ⇌ H(+) + O-acetyl-L-serine zwitterion + hydrogen selenide in the intracellular. O3-Acetyl-L-serine acetate-lyase (adding hydrogen sulfide) (EC 2.5.1.47), encoded by MetaCyc_GH2F_1005_MONOMER or MetaCyc_GH2F_1484_MONOMER or MetaCyc_GH2F_1915_MONOMER or MetaCyc_GH2F_2054_MONOMER or MetaCyc_GH2F_4550_MONOMER or MetaCyc_GH2F_5171_MONOMER.
- H(+) + NADPH + glutathioselenol(1-) ⇌ NADP(+) + glutathione + hydrogen selenide in the intracellular. MNXR62703_i, no gene assigned.
- H(+) + NADPH + selenodiglutathione(2-) ⇌ H(+) + NADP(+) + glutathione + glutathioselenol(1-) in the intracellular. MNXR62701_i, no gene assigned.
- 3 H(+) + selenous acid + AMP + glutathione disulfide(2-) ⇌ 2 H(+) + adenosine 5'-phosphoselenate + 2 glutathione in the intracellular. MNXR62674_i (EC 1.8.4.9), no gene assigned.
- elemental sulfur + glutathione ⇌ S-sulfanylglutathionate(1-) in the intracellular. MNXR24790_i, no gene assigned.
- 2 H(+) + 2 S-sulfanylglutathionate(1-) ⇌ bisorganyltrisulfane + hydrogen sulfide in the intracellular. MNXR37333_i, no gene assigned.
- H(+) + poly(sulfide) macromolecule ⇌ elemental sulfur + hydrogen sulfide in the intracellular. MNXR37787_i, no gene assigned.
- H(+) + HSO(3)(-) + hydrogen sulfide + organic disulfide ⇌ trioxidosulfanidosulfate(1-) + 2 holo-[acyl-carrier protein] in the intracellular. MNXR37768_i (EC 2.8.1.3), encoded by MetaCyc_GH2F_3639_MONOMER.
- a 3-oxo-pimelyl-[acp] methyl ester + CO(2) + holo-[acyl-carrier protein] ⇌ a glutaryl-[acp] methyl ester + a malonyl-[acp] in the intracellular. MNXR37413_i (EC 2.3.1.41), encoded by MetaCyc_GH2F_1366_MONOMER or MetaCyc_GH2F_5325_MONOMER.
- H(+) + an enoylglutaryl-[acp] methyl ester + NADPH ⇌ a glutaryl-[acp] methyl ester + NADP(+) in the intracellular. MNXR21508_i (EC 1.3.1.10), no gene assigned.
- H2O + NADP(+) + Tetrachlorohydroquinone ⇌ H(+) + 2,3,5,6-tetrachlorophenol + dioxygen + NADPH in the intracellular. tetrachlorophenol,NADPH:oxygen oxidoreductase (hydroxylating) (EC 1.14.13.50), encoded by MetaCyc_GH2F_2839_MONOMER.
- a 7,8-dihydroxy-long-chain acyl-[acp]: + dioxygen + a reduced flavodoxin ⇌ 7-oxoheptanoyl-[acyl-carrier-protein]: + an n-alkanal + 2 H2O + an oxidized flavodoxin in the intracellular. RXN-13991, no gene assigned.
- acyl-[acyl-carrier protein] + 2 a reduced flavodoxin + 3 dioxygen ⇌ a pimelyl-[acp] + an n-alkanal + 2 an oxidized flavodoxin + 3 H2O + H(+) in the intracellular. RXN-13834, no gene assigned.
- 7-oxoheptanoyl-[acyl-carrier-protein]: + an oxidized flavodoxin + H2O ⇌ a pimelyl-[acp] + a reduced flavodoxin + H(+) in the intracellular. RXN-13837, no gene assigned.
- H(+) + a pimelyl-[acp] + methanol ⇌ a pimelyl-[acp] methyl ester + H2O in the intracellular. MNXR21513_i (EC 3.1.1.85), no gene assigned.
- H(+) + an enoylpimelyl-[acp] methyl ester + NADPH ⇌ a pimelyl-[acp] methyl ester + NADP(+) in the intracellular. MNXR21512_i (EC 1.3.1.10), no gene assigned.
- H(+) + NADPH + acetoacetyl-CoA ⇌ (S)-3-hydroxybutanoyl-CoA(4-) + NADP(+) in the intracellular. MNXR61626_i (EC 1.1.1.157), encoded by MetaCyc_GH2F_3534_MONOMER or MetaCyc_GH2F_5400_MONOMER.
- H(+) + NADH(2-) + acetoacetyl-CoA ⇌ (S)-3-hydroxybutanoyl-CoA(4-) + NAD(+) in the intracellular. MNXR62429_i (EC 1.1.1.35), encoded by MetaCyc_GH2F_5256_MONOMER.
- 3 H(+) + 2 NADH(2-) + L-histidine zwitterion ⇌ L-histidinol(1+) + H2O + 2 NAD(+) in the intracellular. L-Histidinol:NAD+ oxidoreductase (EC 1.1.1.23), encoded by DelCs14_1090 or MetaCyc_GH2F_1107_MONOMER.
- H(+) + NADH(2-) + L-glutamine residue ⇌ an ubiquinol + NAD(+) in the intracellular. MNXR63912_i (EC 1.6.5.3, 1.6.5.9), encoded by MetaCyc_GH2F_1460_MONOMER or MetaCyc_GH2F_1469_MONOMER.
- a reduced electron-transfer flavoprotein + L-glutamine residue ⇌ an ubiquinol + an oxidized electron-transfer flavoprotein in the intracellular. MNXR61470_i (EC 1.5.5.1), encoded by MetaCyc_GH2F_2566_MONOMER.
- succinate(2-) + L-glutamine residue ⇌ an ubiquinol + fumarate(2-) in the intracellular. MNXR64189_i (EC 1.3.5.1), encoded by MetaCyc_GH2F_4306_MONOMER or MetaCyc_GH2F_4308_MONOMER or MetaCyc_GH2F_4309_MONOMER.
- 2 a reduced c-type cytochrome + L-glutamine residue ⇌ an ubiquinol + 2 ferricytochrome c in the intracellular. MNXR61449_i (EC 1.10.2.2), encoded by MetaCyc_GH2F_1123_MONOMER.
- H(+) + an ubiquinol + S-adenosyl-L-homocysteine ⇌ S-adenosyl-L-methionine + a demethylated ubiquinol in the intracellular. MNXR21696_i (EC 2.1.1.64), encoded by MetaCyc_GH2F_2183_MONOMER.
- S-adenosyl-L-homocysteine + malonyl-CoA methyl ester ⇌ S-adenosyl-L-methionine + malonyl-CoA in the intracellular. MNXR62389_i (EC 2.1.1.197), no gene assigned.
- H(+) + a palmitoyl-[acp] + malonyl-CoA ⇌ a 3-oxo-stearoyl-[acp] + CoA + CO(2) in the intracellular. MNXR63788_i (EC 2.3.1.41), encoded by MetaCyc_GH2F_1366_MONOMER or MetaCyc_GH2F_5325_MONOMER.
- a palmitoyl-[acp] + a malonyl-[acp] ⇌ a 3-oxo-stearoyl-[acp] + CO(2) + holo-[acyl-carrier protein] in the intracellular. RXN3O-1803, no gene assigned.
- H(+) + a 3-oxo-stearoyl-[acp] + NADPH ⇌ a (R)-3-hydroxystearoyl-[acp] + NADP(+) in the intracellular. MNXR23932_i (EC 1.1.1.100), encoded by MetaCyc_GH2F_1368_MONOMER.
- a trans-octadec-2-enoyl-[acp] + H2O ⇌ a (R)-3-hydroxystearoyl-[acp] in the intracellular. MNXR23933_i (EC 4.2.1.59), no gene assigned.
- H(+) + cobalt-precorrin-6A + NADPH ⇌ cobalt-precorrin-6B + NADP(+) in the intracellular. MNXR1262_i, no gene assigned.
- H(+) + S-adenosyl-L-homocysteine + cobalt-precorrin-7 ⇌ S-adenosyl-L-methionine + cobalt-precorrin-6B in the intracellular. MNXR17541_i (EC 2.1.1.-), no gene assigned.
- H(+) + S-adenosyl-L-homocysteine + a phospholipid cyclopropane fatty acid ⇌ a phospholipid olefinic fatty acid + S-adenosyl-L-methionine in the intracellular. S-Adenosyl-L-methionine:unsaturated-phospholipid methyltransferase (cyclizing) (EC 2.1.1.79), encoded by MetaCyc_GH2F_136_MONOMER or MetaCyc_GH2F_726_MONOMER or MetaCyc_GH2F_4427_MONOMER or MetaCyc_GH2F_5449_MONOMER.
- 2 H(+) + S-adenosyl-L-methionine + cobalt-precorrin-7 ⇌ CO(2) + S-adenosyl-L-homocysteine + cobalt-precorrin-8x in the intracellular. MNXR9219_i (EC 2.1.1.196), no gene assigned.
- cobalt-precorrin-8x ⇌ cobyrinate in the intracellular. MNXR37818_i, encoded by MetaCyc_GH2F_766_MONOMER.
- 2 H2O + 2 ATP + 2 L-glutamine zwitterion + cobyrinate ⇌ 3 H(+) + 2 ADP + 2 L-glutamate + 2 phosphate + cob(II)yrinic acid a,c diamide(4-) in the intracellular. MNXR63614_i (EC 6.3.5.11), encoded by MetaCyc_GH2F_51_MONOMER or MetaCyc_GH2F_2807_MONOMER.
- 3 H(+) + flavin mononucleotide + 2 cob(I)yrinate a,c-diamide ⇌ FMNH2 + 2 cob(II)yrinic acid a,c diamide(4-) in the intracellular. MNXR62101_i (EC 1.16.8.1), encoded by MetaCyc_GH2F_4018_MONOMER.
- H(+) + H2O + glycolaldehyde + flavin mononucleotide + HSO(3)(-) ⇌ 2-hydroxyethane-1-sulfonate + FMNH2 + dioxygen in the intracellular. MNXR55404_i (EC 1.14.14.5), encoded by MetaCyc_GH2F_2217_MONOMER or MetaCyc_GH2F_4948_MONOMER.
- H(+) + butanal + H2O + flavin mononucleotide + HSO(3)(-) ⇌ FMNH2 + dioxygen + butane-1-sulfonate in the intracellular. MNXR55407_i (EC 1.14.14.5), encoded by MetaCyc_GH2F_2217_MONOMER or MetaCyc_GH2F_4948_MONOMER.
- H2O + ammoniodiacetate + flavin mononucleotide + glyoxylate ⇌ FMNH2 + dioxygen + nitrilotriacetate in the intracellular. nitrilotriacetate,FMNH2:oxygen oxidoreductase (glyoxylate-forming) (EC 1.14.14.10), encoded by MetaCyc_GH2F_2441_MONOMER or MetaCyc_GH2F_3627_MONOMER or MetaCyc_GH2F_4943_MONOMER.
- H(+) + NADH(2-) + FMNH2 + dioxygen ⇌ 5,6-dimethylbenzimidazole + D-erythrose 4-phosphate(2-) + unknown + NAD(+) in the intracellular. MNXR23444_i (EC 1.14.99.40), encoded by MetaCyc_GH2F_4018_MONOMER.
- selenophosphate + tRNA containing 5-methylaminomethyl-2-thiouridylate ⇌ tRNA containing 5-methylaminomethyl-2-selenouridine + unknown in the intracellular. MNXR24134_i, encoded by MetaCyc_GH2F_3190_MONOMER.
- H(+) + NADH(2-) + 2D-2,3,5/4,6-pentahydroxycyclohexanone ⇌ myo-inositol + NAD(+) in the intracellular. MNXR37199_i (EC 1.1.1.18), encoded by MetaCyc_GH2F_2570_MONOMER.
- H2O + 1D-myo-inositol (2) monophosphate ⇌ myo-inositol + phosphate in the intracellular. MNXR63326_i, no gene assigned.
- H2O + myo-inositol monophosphate ⇌ myo-inositol + phosphate in the intracellular. MNXR37344_i (EC 3.1.3.25), encoded by MetaCyc_GH2F_4417_MONOMER.
- H2O + 1D-myo-inositol 6-phosphate(2-) ⇌ myo-inositol + phosphate in the intracellular. MNXR58022_i (EC 3.1.3.25), no gene assigned.
- myo-inositol + phosphate ⇌ 1D-myo-inositol (5)-monophosphate + H2O in the intracellular. MNXR62244_i (EC 3.1.3.25), no gene assigned.
- H(+) + NADH(2-) + 3-dehydrocholate ⇌ isocholate + NAD(+) in the intracellular. MNXR21503_i, no gene assigned.
- H(+) + NADH(2-) + 3-dehydrocholate ⇌ cholate + NAD(+) in the intracellular. MNXR21502_i (EC 1.1.1.-), no gene assigned.
- H(+) + 3alpha,7alpha-dihydroxy-12-oxo-5beta-cholanate + NADPH ⇌ cholate + NADP(+) in the intracellular. 3alpha,7alpha,12alpha-trihydroxy-5beta-cholanate:NADP+ 12-oxidoreductase (EC 1.1.1.176), no gene assigned.
- H(+) + NADH(2-) + 3alpha,12alpha-dihydroxy-7-oxo-5beta-cholanate ⇌ cholate + NAD(+) in the intracellular. 3alpha,7alpha,12alpha-Trihydroxy-5beta-cholanate:NAD+ 7-oxidoreductase (EC 1.1.1.159), encoded by MetaCyc_GH2F_4929_MONOMER.
- H(+) + NADH(2-) + 3-oxo-fatty acyl-CoA(4-) ⇌ a (3S)-3-hydroxyacyl-CoA + NAD(+) in the intracellular. MNXR61444_i (EC 1.1.1.211, 1.1.1.35), encoded by MetaCyc_GH2F_5256_MONOMER or MetaCyc_GH2F_199_MONOMER or MetaCyc_GH2F_643_MONOMER or MetaCyc_GH2F_4266_MONOMER.
- a (3R)-3-hydroxyacyl-CoA ⇌ a (3S)-3-hydroxyacyl-CoA in the intracellular. MNXR20609_i (EC 5.1.2.3), encoded by MetaCyc_GH2F_3509_MONOMER or MetaCyc_GH2F_5201_MONOMER.
- H2O + a trans-2-enoyl-CoA ⇌ a (3S)-3-hydroxyacyl-CoA in the intracellular. MNXR20333_i (EC 4.2.1.17, 4.2.1.74), encoded by MetaCyc_GH2F_89_MONOMER or MetaCyc_GH2F_197_MONOMER or MetaCyc_GH2F_519_MONOMER or MetaCyc_GH2F_637_MONOMER or MetaCyc_GH2F_1753_MONOMER or MetaCyc_GH2F_2057_MONOMER or MetaCyc_GH2F_2064_MONOMER or MetaCyc_GH2F_2381_MONOMER or MetaCyc_GH2F_3100_MONOMER or MetaCyc_GH2F_3774_MONOMER or MetaCyc_GH2F_3777_MONOMER or MetaCyc_GH2F_4051_MONOMER or MetaCyc_GH2F_4061_MONOMER or MetaCyc_GH2F_4343_MONOMER or MetaCyc_GH2F_4961_MONOMER or MetaCyc_GH2F_5081_MONOMER or MetaCyc_GH2F_5197_MONOMER or MetaCyc_GH2F_5252_MONOMER or MetaCyc_GH2F_5401_MONOMER or MetaCyc_GH2F_5816_MONOMER or MetaCyc_GH2F_28_MONOMER or MetaCyc_GH2F_4987_MONOMER.
- H(+) + NADH(2-) + 2-methylbutanal ⇌ 2-methylbutan-1-ol + NAD(+) in the intracellular. MNXR22908_i (EC 1.1.1.1), encoded by MetaCyc_GH2F_3439_MONOMER or MetaCyc_GH2F_4319_MONOMER.
- H(+) + NADH(2-) + (5-hydroxyindol-3-yl)acetaldehyde ⇌ NAD(+) + 5-hydroxytryptophol in the intracellular. MNXR21032_i (EC 1.1.1.1), encoded by MetaCyc_GH2F_3439_MONOMER or MetaCyc_GH2F_4319_MONOMER.
- H(+) + NADH(2-) + isobutyraldehyde ⇌ isobutanol + NAD(+) in the intracellular. MNXR22890_i (EC 1.1.1.1), encoded by MetaCyc_GH2F_3439_MONOMER or MetaCyc_GH2F_4319_MONOMER.
- H(+) + NADH(2-) + 3-indoleglycolaldehyde ⇌ NAD(+) + indole-3-glycol in the intracellular. MNXR22689_i (EC 1.1.1.1), encoded by MetaCyc_GH2F_3439_MONOMER or MetaCyc_GH2F_4319_MONOMER.
- H2O + fatty aldehyde + NAD(+) ⇌ 2 H(+) + NADH(2-) + a straight chain 2,3,4-saturated fatty acid in the intracellular. MNXR64148_i (EC 1.2.1.-), no gene assigned.
- diphosphate(3-) + AMP + a straight chain 2,3,4-saturated fatty acyl CoA ⇌ CoA + ATP + a straight chain 2,3,4-saturated fatty acid in the intracellular. MNXR64149_i (EC 6.2.1.-), no gene assigned.
- H(+) + NADH(2-) + 3-methylbutanal ⇌ isoamylol + NAD(+) in the intracellular. 3-Methylbutanol:NAD(P) oxidoreductase (EC 1.1.1.1, 1.1.1.265), encoded by MetaCyc_GH2F_3439_MONOMER or MetaCyc_GH2F_4319_MONOMER.
- phytol + NAD(+) ⇌ phytenal: C20H38O + NADH(2-) + H(+) in the intracellular. RXN66-478, no gene assigned.
- H(+) + NADH(2-) + ketone ⇌ a secondary alcohol + NAD(+) in the intracellular. Secondary_alcohol:NAD+ oxidoreductase (EC 1.1.1.1, 1.1.1.-), encoded by MetaCyc_GH2F_3439_MONOMER or MetaCyc_GH2F_4319_MONOMER.
- H(+) + NADH(2-) + 3-methylthiopropanal ⇌ 3-methylthiopropanol + NAD(+) in the intracellular. MNXR22914_i (EC 1.1.1.1), encoded by MetaCyc_GH2F_3439_MONOMER or MetaCyc_GH2F_4319_MONOMER.
- H(+) + NADH(2-) + 3-methoxy-4-hydroxyphenylglycolaldehyde ⇌ 3-methoxy-4-hydroxyphenylglycol + NAD(+) in the intracellular. MNXR21100_i (EC 1.1.1.1), encoded by MetaCyc_GH2F_3439_MONOMER or MetaCyc_GH2F_4319_MONOMER.
- H2O + fatty aldehyde + NAD(+) ⇌ 2 H(+) + NADH(2-) + a 2,3,4-saturated fatty acid in the intracellular. MNXR64144_i (EC 1.2.1.-), no gene assigned.
- diphosphate(3-) + AMP + a 2,3,4-saturated fatty acyl CoA ⇌ CoA + ATP + a 2,3,4-saturated fatty acid in the intracellular. MNXR61858_i (EC 6.2.1.3), encoded by MetaCyc_GH2F_29_MONOMER or MetaCyc_GH2F_634_MONOMER or MetaCyc_GH2F_2317_MONOMER or MetaCyc_GH2F_2989_MONOMER or MetaCyc_GH2F_3119_MONOMER or MetaCyc_GH2F_3772_MONOMER or MetaCyc_GH2F_5334_MONOMER or MetaCyc_GH2F_5437_MONOMER or MetaCyc_GH2F_5531_MONOMER or MetaCyc_GH2F_5664_MONOMER or MetaCyc_GH2F_5681_MONOMER.
- H(+) + NADH(2-) + L-sorbopyranose ⇌ L-iditol + NAD(+) in the intracellular. L-iditol:NAD+ 2-oxidoreductase (EC 1.1.1.14), encoded by MetaCyc_GH2F_2279_MONOMER.
- H(+) + NADH(2-) + keto-D-fructose ⇌ D-glucitol + NAD(+) in the intracellular. MNXR21907_i (EC 1.1.1.14), encoded by MetaCyc_GH2F_2279_MONOMER.
- H(+) + NADH(2-) + 3,24-dioxocholest-4-en-26-oyl-CoA ⇌ NAD(+) + 24-hydroxy-3-oxocholest-4-en-26-oyl-CoA in the intracellular. MNXR22320_i (EC 1.1.1.35), encoded by MetaCyc_GH2F_5256_MONOMER or MetaCyc_GH2F_199_MONOMER or MetaCyc_GH2F_643_MONOMER or MetaCyc_GH2F_4266_MONOMER.
- CoA + 3-methyl-2-oxobutanoate + NAD(+) ⇌ NADH(2-) + CO(2) + isobutyryl-CoA in the intracellular. 3-methyl-2-oxobutanoate:NAD+ oxidoreductase (CoA-mehtylpropanoylating) (EC 1.2.1.25), no gene assigned.
- 2 H(+) + L-2-amino-3-oxobutanoate ⇌ ammonioacetone + CO(2) in the intracellular. R03758 (EC 1.1.1.103), no gene assigned.
- CO(2) + 2 reduced ferredoxin + succinyl-CoA ⇌ CoA + 2 oxidized ferredoxin + 2-oxoglutarate in the intracellular. MNXR61480_i (EC 1.2.7.3), no gene assigned.
- H(+) + 2-oxoglutarate + an aminated amine donor ⇌ L-glutamate + a deaminated amine donor in the intracellular. MNXR62712_i (EC 2.6.1.-), no gene assigned.
- 2-oxoglutarate + aromatic amino acid ⇌ L-glutamate + an aromatic oxo-acid in the intracellular. MNXR61606_i (EC 2.6.1.57), encoded by MetaCyc_GH2F_545_MONOMER or MetaCyc_GH2F_955_MONOMER or MetaCyc_GH2F_3990_MONOMER or MetaCyc_GH2F_4283_MONOMER.
- 3 H(+) + NH4(+) + 2 reduced ferredoxin + 2-oxoglutarate ⇌ 2 oxidized ferredoxin + H2O + L-glutamate in the intracellular. L-glutamate:ferredoxin oxidoreductase (deaminating) (EC 1.4.7.1), encoded by MetaCyc_GH2F_1073_MONOMER.
- H(+) + 2 reduced ferredoxin + NADP(+) ⇌ 2 oxidized ferredoxin + NADPH in the intracellular. Ferredoxin:NADP+ oxidoreductase (EC 1.18.1.2), encoded by MetaCyc_GH2F_73_MONOMER or MetaCyc_GH2F_271_MONOMER or MetaCyc_GH2F_2197_MONOMER.
- H(+) + CO(2) + reduced ferredoxin ⇌ oxidized ferredoxin + H2O + carbon monoxide in the intracellular. MNXR57132_i (EC 1.2.7.4), encoded by MetaCyc_GH2F_2926_MONOMER or MetaCyc_GH2F_4508_MONOMER.
- 2 H(+) + 2 ferrocytochrome b-561 + CO(2) ⇌ 2 ferricytochrome b-561 + H2O + carbon monoxide in the intracellular. MNXR61462_i (EC 1.2.2.4), encoded by MetaCyc_GH2F_2926_MONOMER or MetaCyc_GH2F_4508_MONOMER.
- 3 H(+) + 5'-deoxyadenosine + formate + L-methionine zwitterion + 4-amino-2-methyl-5-phosphonatomethylpyrimidine(2-) + carbon monoxide ⇌ S-adenosyl-L-methionine + 5-amino-1-(5-phosphonato-D-ribosyl)imidazol-3-ium in the intracellular. MNXR57577_i (EC 4.1.99.17), encoded by MetaCyc_GH2F_4413_MONOMER.
- 2 H(+) + S-adenosyl-L-homocysteine + cobalt-precorrin-6A ⇌ S-adenosyl-L-methionine + cobalt-precorrin-5B in the intracellular. MNXR9218_i (EC 2.1.1.195), no gene assigned.
- H2O + cobalt-precorrin-5A ⇌ H(+) + cobalt-precorrin-5B + acetaldehyde in the intracellular. MNXR9226_i (EC 3.7.1.12), no gene assigned.
- 2 H2O + acetaldehyde ⇌ hydrogen peroxide + ethanol in the intracellular. MNXR1047_i (EC 1.11.1.6), encoded by MetaCyc_GH2F_2533_MONOMER or MetaCyc_GH2F_2628_MONOMER.
- ethanol + phosphate ⇌ ethyl phosphate(2-) + H2O in the intracellular. MNXR23435_i (EC 3.1.3.1), encoded by MetaCyc_GH2F_1064_MONOMER or MetaCyc_GH2F_1063_MONOMER or MetaCyc_GH2F_1608_MONOMER or MetaCyc_GH2F_2812_MONOMER.
- nitroethane + dioxygen ⇌ nitrite + acetaldehyde + MNXM9214_i in the intracellular. MNXR19333_i (EC 1.13.12.16), encoded by MetaCyc_GH2F_282_MONOMER or MetaCyc_GH2F_4336_MONOMER or MetaCyc_GH2F_5193_MONOMER.
- H2O + dioxygen + acetaldehyde ⇌ H(+) + hydrogen peroxide + acetate in the intracellular. MNXR23047_i (EC 1.2.3.1), no gene assigned.
- malonate(2-) + a malonate decarboxylase (acetyl form) ⇌ acetate + a malonate decarboxylase (malonyl form) in the intracellular. MNXR23977_i (EC 2.3.1.187), no gene assigned.
- holo-[acyl-carrier protein] + malonyl-CoA ⇌ CoA + a malonate decarboxylase (malonyl form) in the intracellular. MNXR63809_i (EC 2.3.1.-), no gene assigned.
- H(+) + a malonate decarboxylase (malonyl form) ⇌ CO(2) + a malonate decarboxylase (acetyl form) in the intracellular. MNXR23978_i (EC 4.1.1.87), encoded by MetaCyc_GH2F_4951_MONOMER or MetaCyc_GH2F_4953_MONOMER or MetaCyc_GH2F_4954_MONOMER.
- a cis-delta15-C34:1-[acp] + a malonyl-[acp] ⇌ a cis-delta17-3-oxo-C36:1-[acp] + CO(2) + holo-[acyl-carrier protein] in the intracellular. MNXR64084_i (EC 2.3.1.41), encoded by MetaCyc_GH2F_1366_MONOMER or MetaCyc_GH2F_5325_MONOMER.
- H(+) + a cis-delta17-3-oxo-C36:1-[acp] + NADPH ⇌ a cis-delta17-3-hydroxyC36:1-[acp] + NADP(+) in the intracellular. MNXR64086_i (EC 1.1.1.100), encoded by MetaCyc_GH2F_1368_MONOMER.
- H2O + NADP(+) + 6-methoxy-2-octaprenylhydroquinone ⇌ H(+) + 2-methoxy-6-(all-trans-octaprenyl)phenol + dioxygen + NADPH in the intracellular. MNXR36761_i (EC 1.14.13.-), no gene assigned.
- a 7-hydroxy-long-chain acyl-[acp]: + a reduced flavodoxin + dioxygen ⇌ a 7,8-dihydroxy-long-chain acyl-[acp]: + an oxidized flavodoxin + H2O in the intracellular. RXN-13836, no gene assigned.
- acyl-[acyl-carrier protein] + a reduced flavodoxin + dioxygen ⇌ a 7-hydroxy-long-chain acyl-[acp]: + an oxidized flavodoxin + H2O in the intracellular. RXN-13835, no gene assigned.
- H(+) + an oxidized flavodoxin + NADPH ⇌ a reduced flavodoxin + NADP(+) in the intracellular. MNXR20356_i (EC 1.18.1.2), encoded by MetaCyc_GH2F_73_MONOMER or MetaCyc_GH2F_271_MONOMER or MetaCyc_GH2F_2197_MONOMER.
- H2O + dATP + an oxidized flavodoxin ⇌ ATP + a reduced flavodoxin in the intracellular. MNXR24365_i, no gene assigned.
- H2O + dCTP(3-) + an oxidized flavodoxin ⇌ a reduced flavodoxin + CTP(3-) in the intracellular. MNXR24363_i, no gene assigned.
- H2O + an oxidized flavodoxin + dUTP(3-) ⇌ UTP (3-) + a reduced flavodoxin in the intracellular. MNXR24364_i, no gene assigned.
- H2O + dGTP(3-) + an oxidized flavodoxin ⇌ a reduced flavodoxin + GTP in the intracellular. MNXR24366_i, no gene assigned.
- H(+) + 2 H(+) + UMP(2-) + 2 phosphate ⇌ UTP (3-) + 2 H2O in the intracellular. MNXR14429_i (EC 3.1.3.2, 3.6.1.29, 3.6.1.5), no gene assigned.
- diphosphate(3-) + a uridylylated PII protein ⇌ a PII protein + UTP (3-) in the intracellular. MNXR24870_i (EC 2.7.7.59), encoded by MetaCyc_GH2F_2030_MONOMER.
- 2 H2O + CTP(3-) ⇌ H(+) + 2 H(+) + CMP + 2 phosphate in the intracellular. MNXR9881_i (EC 3.6.1.5), no gene assigned.
- H(+) + a 1,2-diacylglycerol-3-phosphate + CTP(3-) ⇌ diphosphate(3-) + a CDP-2,3,4-saturated-diacylglycerol in the intracellular. MNXR63932_i (EC 2.7.7.41), encoded by MetaCyc_GH2F_1936_MONOMER.
- Dimethylallyl diphosphate + polynucleotide ⇌ diphosphate(3-) + a tRNA containing N6-dimethylallyladenosine in the intracellular. MNXR63935_i (EC 2.5.1.75), encoded by MetaCyc_GH2F_1487_MONOMER.
- 2 H(+) + a citrate lyase apo-[acyl-carrier protein] + 2'-(5''-triphosphoribosyl)-3'-dephospho-CoA ⇌ diphosphate(3-) + a citrate lyase holo-[acyl-carrier protein] in the intracellular. MNXR61616_i (EC 2.7.7.61), no gene assigned.
- diphosphate(3-) + AMP + acetoacetyl-CoA ⇌ CoA + acetoacetate + ATP in the intracellular. MNXR61848_i (EC 6.2.1.16), encoded by MetaCyc_GH2F_86_MONOMER.
- acetoacetate + succinyl-CoA ⇌ succinate(2-) + acetoacetyl-CoA in the intracellular. MNXR64155_i (EC 2.8.3.5), encoded by MetaCyc_GH2F_2630_MONOMER or MetaCyc_GH2F_2631_MONOMER.
- acetoacetate + acetyl-CoA(4-) ⇌ acetate + acetoacetyl-CoA in the intracellular. MNXR61850_i (EC 2.8.3.-), encoded by MetaCyc_GH2F_2631_MONOMER.
- acetoacetate + butanoyl-CoA ⇌ butyrate + acetoacetyl-CoA in the intracellular. MNXR61623_i (EC 2.8.3.9), encoded by MetaCyc_GH2F_2631_MONOMER.
- H(+) + NADPH + acetoacetyl-CoA ⇌ (R)-3-hydroxybutanoyl-CoA(4-) + NADP(+) in the intracellular. MNXR63284_i (EC 1.1.1.36), encoded by MetaCyc_GH2F_3249_MONOMER.
- H2O + NADP(+) + erythronolide B ⇌ H(+) + 6-deoxyerythronolide B + dioxygen + NADPH in the intracellular. MNXR22425_i (EC 1.14.13.-), no gene assigned.
- 12 H(+) + 6 NADPH + propanoyl-CoA + 6 (S)-methylmalonyl-CoA ⇌ 7 CoA + 6 CO(2) + H2O + 6-deoxyerythronolide B + 6 NADP(+) in the intracellular. MNXR61940_i (EC 2.3.1.94), encoded by MetaCyc_GH2F_2142_MONOMER.